# Ribosome - Hymenobacter psoromatis
KEGG pathway hyp03010
Organism: Hymenobacter psoromatis (Prokaryotes > Bacteria > Bacteroidota > Hymenobacter)
Derived from the reference map by orthology, which does not show that the pathway is active here.
Class: Genetic Information Processing > Translation

[Genes]
A0257_10385: 30S ribosomal protein S1 [K02945]
A0257_16450: 30S ribosomal protein S2 [K02967]
A0257_16170: 30S ribosomal protein S3 [K02982]
A0257_16270: 30S ribosomal protein S4 [K02986]
A0257_16225: 30S ribosomal protein S5 [K02988]
A0257_17500: 30S ribosomal protein S6 [K02990]
A0257_16120: 30S ribosomal protein S7 [K02992]
A0257_16210: 30S ribosomal protein S8 [K02994]
A0257_16455: 30S ribosomal protein S9 [K02996]
A0257_16130: 30S ribosomal protein S10 [K02946]
A0257_16265: 30S ribosomal protein S11 [K02948]
A0257_16115: 30S ribosomal protein S12 [K02950]
A0257_16260: 30S ribosomal protein S13 [K02952]
A0257_16205: 30S ribosomal protein S14 [K02954]
A0257_02825: 30S ribosomal protein S15 [K02956]
A0257_03925: 30S ribosomal protein S16 [K02959]
A0257_16185: 30S ribosomal protein S17 [K02961]
A0257_17495: 30S ribosomal protein S18 [K02963]
A0257_16160: 30S ribosomal protein S19 [K02965]
A0257_08915: 30S ribosomal protein S20 [K02968]
A0257_15945: 30S ribosomal protein S21 [K02970]
A0257_16080: 50S ribosomal protein L1 [K02863]
rplB (A0257_16155): 50S ribosomal protein L2 [K02886]
A0257_16140: 50S ribosomal protein L3 [K02906]
A0257_16145: 50S ribosomal protein L4 [K02926]
A0257_16200: 50S ribosomal protein L5 [K02931]
A0257_16215: 50S ribosomal protein L6 [K02933]
A0257_16090: 50S ribosomal protein L7/L12 [K02935]
A0257_17490: 50S ribosomal protein L9 [K02939]
A0257_16085: 50S ribosomal protein L10 [K02864]
A0257_16075: 50S ribosomal protein L11 [K02867]
A0257_16460: 50S ribosomal protein L13 [K02871]
A0257_16190: 50S ribosomal protein L14 [K02874]
A0257_16235: 50S ribosomal protein L15 [K02876]
A0257_16175: 50S ribosomal protein L16 [K02878]
A0257_16280: 50S ribosomal protein L17 [K02879]
A0257_16220: 50S ribosomal protein L18 [K02881]
A0257_03940: 50S ribosomal protein L19 [K02884]
A0257_02805: 50S ribosomal protein L20 [K02887]
A0257_10620: 50S ribosomal protein L21 [K02888]
A0257_16165: 50S ribosomal protein L22 [K02890]
A0257_16150: 50S ribosomal protein L23 [K02892]
A0257_16195: 50S ribosomal protein L24 [K02895]
A0257_17995: 50S ribosomal protein L25/general stress protein Ctc [K02897]
A0257_10625: 50S ribosomal protein L27 [K02899]
A0257_14670: 50S ribosomal protein L28 [K02902]
A0257_16180: 50S ribosomal protein L29 [K02904]
A0257_16230: 50S ribosomal protein L30 [K02907]
A0257_16800: 50S ribosomal protein L31 [K02909]
A0257_05505: 50S ribosomal protein L32 [K02911]
A0257_14665: 50S ribosomal protein L33 [K02913]
A0257_08685: 50S ribosomal protein L34 [K02914]
A0257_02800: 50S ribosomal protein L35 [K02916]
A0257_16255: 50S ribosomal protein L36 [K02919]
A0257_19560: 16S ribosomal RNA [K01977]
A0257_08525: 16S ribosomal RNA [K01977]
A0257_12345: 16S ribosomal RNA [K01977]
A0257_08510: 23S ribosomal RNA [K01980]
A0257_12340: 23S ribosomal RNA [K01980]
A0257_19570: 23S ribosomal RNA [K01980]
rrf (A0257_08505): 5S ribosomal RNA [K01985]
rrf (A0257_12335): 5S ribosomal RNA [K01985]
rrf (A0257_19575): 5S ribosomal RNA [K01985]
